Organism: Ruegeria meonggei. Proteins placed by automatic annotation (unreviewed entries).

Sub-pathway: heme A from heme O
Step 1 of 1: heme a synthase (EC 1.17.99.9). Genes: ctaA (RUM8411_00118, A0A1X6Y4R7)
  Fe(II)-heme o + 2 A + H2O = Fe(II)-heme a + 2 AH2 [RHEA:63388]

Pathway: heme A biosynthesis (porphyrin-containing compound metabolism) in Ruegeria meonggei.
